Purine salvage in Candidate division WOR-3 bacterium

Genome GCA_020341755.1 (Other_Bacteria); 4 of 5 orthologous groups present.

- DeoD, Purine-nucleoside phosphorylase (COG0813; EC 2.4.2.1): JSW02_10000 (UCC11666.1, 244 aa)
  (1) a purine D-ribonucleoside + phosphate = a purine nucleobase + alpha-D-ribose 1-phosphate. (2) a purine 2'-deoxy-D-ribonucleoside + phosphate = a purine nucleobase + 2-deoxy-alpha-D-ribose 1-phosphate
- XapA, Purine nucleoside phosphorylase (COG0005; EC 2.4.2.1): JSW02_00350 (UCC12019.1, 270 aa)
  (1) a purine D-ribonucleoside + phosphate = a purine nucleobase + alpha-D-ribose 1-phosphate. (2) a purine 2'-deoxy-D-ribonucleoside + phosphate = a purine nucleobase + 2-deoxy-alpha-D-ribose 1-phosphate
- Apt, Adenine/guanine phosphoribosyltransferases (COG0503; EC 2.4.2.7): JSW02_11015 (UCC11856.1, 170 aa)
  AMP + diphosphate = 5-phospho-alpha-D-ribose 1-diphosphate + adenine
- HptA, Hypoxanthine-guanine phosphoribosyltransferase (COG0634; EC 2.4.2.8): JSW02_04295 (UCC12753.1, 173 aa)
  IMP + diphosphate = hypoxanthine + 5-phospho-alpha-D-ribose 1-diphosphate
Not found in this genome: Hpt1 (COG2236)
